Organism: Sphingomonas parapaucimobilis NBRC 15100. Proteins placed by automatic annotation (unreviewed entries).

Sub-pathway: menaquinol from 1,4-dihydroxy-2-naphthoate
Step 2 of 2: demethylmenaquinone methyltransferase (EC 2.1.1.163); 2-methoxy-6-polyprenyl-1,4-benzoquinol methylase (EC 2.1.1.201). Genes: ubiE (SP5_079_00130, A0A0A1WBH9)
  a 2-demethylmenaquinol + S-adenosyl-L-methionine = a menaquinol + S-adenosyl-L-homocysteine + H(+) [RHEA:42640]
  a 2-methoxy-6-(all-trans-polyprenyl)benzene-1,4-diol + S-adenosyl-L-methionine = a 5-methoxy-2-methyl-3-(all-trans-polyprenyl)benzene-1,4-diol + S-adenosyl-L-homocysteine + H(+) [RHEA:28286]

Pathway: menaquinone biosynthesis (quinol/quinone metabolism) in Sphingomonas parapaucimobilis NBRC 15100.
